Organism: Brassica napus
Source: PlantRegMap
Method: promoter motif matches that lie in conserved elements or pass the FunTFBS conservation filter

Targets with a functional binding site (FunTFBS) (199):
BnaA01g03090D, BnaA01g03650D, BnaA01g03660D, BnaA01g09230D, BnaA01g14560D, BnaA01g26100D, BNAA02G01430D, BnaA02g02700D, BnaA02g03330D, BnaA02g06020D, BnaA02g06780D, BnaA02g08070D, BnaA02g09710D, BnaA02g09720D, BnaA02g12700D, BnaA02g21630D, BnaA02g22910D, BnaA02g29340D, BnaA03g22120D, BnaA03g29500D, BnaA03g36220D, BnaA03g57180D, BnaA03g60610D, BnaA04g00730D, BnaA04g00770D,
BnaA04g02880D, BnaA04g22510D, BnaA04g25970D, BnaA05g01500D, BnaA05g04450D, BnaA05g06310D, BnaA05g08600D, BnaA05g08610D, BnaA05g09300D, BnaA05g09310D, BnaA05g10780D, BnaA05g13980D, BnaA05g14960D, BnaA05g27930D, BnaA05g28480D, BnaA05g31700D, BnaA05g34350D, BnaA05g35150D, BnaA06g00180D, BnaA06g04510D, BnaA06g11820D, BnaA06g14280D, BnaA06g18150D, BnaA06g18210D, BnaA06g19890D,
BnaA06g20640D, BnaA06g25340D, BnaA07g01990D, BnaA07g09450D, BnaA07g09920D, BnaA07g15460D, BnaA07g19380D, BnaA07g19390D, BnaA07g23000D, BnaA07g25130D, BnaA07g37120D, BnaA07g37300D, BnaA07g38060D, BnaA08g00740D, BnaA08g06250D, BnaA08g08100D, BnaA08g15530D, BnaA08g21120D, BnaA08g23050D, BnaA08g26580D, BnaA08g28800D, BnaA09g01680D, BnaA09g17810D, BnaA09g19800D, BnaA09g26830D,
BnaA09g27080D, BnaA09g29030D, BNAA09G29800D, BnaA09g38390D, BnaA10g08250D, BnaA10g08260D, BnaA10g11700D, BnaA10g14690D, BnaA10g21220D, BnaA10g21230D, BnaA10g21610D, BnaA10g22750D, BnaAnng00270D, BnaAnng01840D, BnaAnng02660D, BnaAnng08400D, BnaAnng11130D, BnaAnng11570D, BnaAnng20310D, BnaAnng20320D, BnaAnng21450D, BNAC01G03030D, BnaC01g03350D, BnaC01g04990D, BnaC01g05000D,
BnaC01g05760D, BnaC01g17140D, BnaC01g18970D, BnaC01g18980D, BnaC01g25890D, BnaC01g27710D, BnaC01g31620D, BnaC01g31870D, BnaC01g40920D, BnaC01g42760D, BnaC02g00200D, BnaC02g04050D, BnaC02g06600D, BNAC02G11180D, BnaC02g13440D, BnaC02g20680D, BnaC02g20690D, BnaC02g24250D, BnaC02g32610D, BnaC02g37390D, BnaC02g37400D, BnaC02g39010D, BnaC02g44560D, BnaC02g46570D, BnaC03g05790D,
BnaC03g13240D, BnaC03g26490D, BnaC03g26530D, BnaC03g40450D, BnaC03g55310D, BnaC03g55460D, BnaC03g55590D, BnaC03g67970D, BnaC03g70110D, BnaC04g03870D, BnaC04g06550D, BnaC04g06900D, BnaC04g10710D, BnaC04g12480D, BnaC04g15260D, BnaC04g33450D, BnaC04g46830D, BnaC04g50030D, BnaC04g52800D, BnaC05g03310D, BnaC05g05440D, BnaC05g13020D, BnaC05g13660D, BnaC05g20250D, BnaC05g21860D,
BnaC05g23070D, BnaC05g38350D, BnaC05g42130D, BnaC05g42790D, BnaC05g46270D, BnaC06g01410D, BnaC06g01580D, BnaC06g04550D, BNAC06G09610D, BnaC06g10670D, BnaC06g19370D, BnaC06g19380D, BnaC06g26910D, BnaC06g28550D, BnaC06g31460D, BnaC07g03510D, BnaC07g12300D, BnaC07g14330D, BnaC07g14530D, BnaC07g45970D, BnaC07g48280D, BnaC08g08430D, BNAC08G21810D, BnaC08g30540D, BnaC08g34430D,
BnaC08g45380D, BNAC09G03840D, BnaC09g15580D, BnaC09g42390D, BnaC09g45800D, BnaC09g47300D, BnaC09g54080D, BnaCnng00330D, BnaCnng01980D, BnaCnng06640D, BNACNNG08250D, BnaCnng08510D, BnaCnng09930D, BnaCnng16070D, BnaCnng19570D, BnaCnng20900D, BnaCnng28420D, BnaCnng40020D, BnaCnng42460D, BnaCnng45370D, BnaCnng49510D, BnaCnng55510D, BnaCnng63970D, BnaUnng01890D

Regulon: BnaA06g23210D targets
